Lactobacillus helsingborgensis strain Bma5 (Tjmoutinho/Lactobacillus): Glycerophospholipid metabolism
Organism: Lactobacillus helsingborgensis
9 reactions and 8 genes.
The model file names no subsystems; reactions are grouped by the subsystem or pathway that their identifiers have in BiGG, VMH, KEGG or MetaCyc, so a group may be only a fragment of its pathway.

1. sn-Glycero-3-phosphocholine glycerophosphohydrolase (rxn00758_c), EC 3.1.4.2, 3.1.4.46
   H2O + Glycerophosphocholine → H+ + Glycerol-3-phosphate + Choline  (cytosol)
   Genes: 1218494_._3_._peg_._542 or 1218494_._3_._peg_._567

2. sn-Glycerol-3-phosphate:oxygen 2-oxidoreductase (rxn00614_c), EC 1.1.3.21
   O2 + Glycerol-3-phosphate → H2O2 + Glycerone-phosphate  (cytosol)
   Genes: 1218494_._3_._peg_._812

3. sn-Glycerol-3-phosphate:NADP+ 2-oxidoreductase (rxn00612_c), EC 1.1.1.94
   NADP + Glycerol-3-phosphate ⇌ NADPH + H+ + Glycerone-phosphate  (cytosol)
   Genes: 1218494_._3_._peg_._728 or 1218494_._3_._peg_._728

4. sn-Glycerol-3-phosphate:NAD+ 2-oxidoreductase (rxn00611_c), EC 1.1.1.8, 1.1.1.94
   NAD + Glycerol-3-phosphate ⇌ NADH + H+ + Glycerone-phosphate  (cytosol)
   Genes: 1218494_._3_._peg_._728 or 1218494_._3_._peg_._728

5. sn-Glycero-3-phosphoethanolamine glycerophosphohydrolase (rxn01073_c), EC 3.1.4.2, 3.1.4.46
   H2O + Glycerophosphoethanolamine ⇌ H+ + Glycerol-3-phosphate + Aminoethanol  (cytosol)
   Genes: 1218494_._3_._peg_._542 or 1218494_._3_._peg_._567

6. CTP:sn-glycerol-3-phosphate cytidylyltransferase (rxn00621_c), EC 2.7.7.39
   CTP + Glycerol-3-phosphate ⇌ PPi + CDPglycerol  (cytosol)
   Genes: 1218494_._3_._peg_._547

7. ethanolamine ammonia-lyase (acetaldehyde-forming) (rxn00539_c), EC 4.3.1.7
   Aminoethanol ⇌ NH3 + Acetaldehyde  (cytosol)
   Genes: 1218494_._3_._peg_._1790

8. ATP:choline phosphotransferase (rxn00751_c), EC 2.7.1.32
   ATP + Choline ⇌ ADP + H+ + Phosphocholine  (cytosol)
   Genes: 1218494_._3_._peg_._1012

9. CTP:ethanolamine-phosphate cytidylyltransferase (rxn01479_c), EC 2.7.7.14
   CTP + Phosphoethanolamine ⇌ PPi + CDPethanolamine  (cytosol)
   Genes: 1218494_._3_._peg_._1259

Genes: 1218494_._3_._peg_._1790, 1218494_._3_._peg_._812, 1218494_._3_._peg_._728, 1218494_._3_._peg_._542, 1218494_._3_._peg_._567, 1218494_._3_._peg_._1259, 1218494_._3_._peg_._1012, 1218494_._3_._peg_._547